# Protein modification > phosphorylation > protein aspartate phosphatase superfamily > FCP phosphatase families > subcluster H/CPL3-4 phosphatase

Organism: Daucus carota
Source: MapMan bin assignment (PLAZA 5.0)

Genes assigned to this bin (3):
- DCAR_002267
- DCAR_002268
- DCAR_024627

Identifier: 18.4.26.1.6
Parent bin: Protein modification > phosphorylation > protein aspartate phosphatase superfamily > FCP phosphatase families
